Transport, Inner Membrane in Thermus caliditerrae YIM 77777
Subsystem of EMBL GEMs Thermus caliditerrae YIM 77777, a genome-scale metabolic model of Thermus caliditerrae YIM 77777. It holds 67 reactions and 27 genes.
The model file names no subsystems; reactions are grouped by the subsystem or pathway that their identifiers have in BiGG, VMH, KEGG or MetaCyc, so a group may be only a fragment of its pathway.

1. 1,2 diacylglycerol transport via flipping (periplasm to cytoplasm, n-C12:0)
   1,2-Diacyl-sn-glycerol (didodecanoyl, n-C12:0) [periplasm] => 1,2-Diacyl-sn-glycerol (didodecanoyl, n-C12:0) [cytosol]

2. 1,2 diacylglycerol transport via flipping (periplasm to cytoplasm, n-C14:0)
   1,2-Diacyl-sn-glycerol (ditetradecanoyl, n-C14:0) [periplasm] => 1,2-Diacyl-sn-glycerol (ditetradecanoyl, n-C14:0) [cytosol]

3. 1,2 diacylglycerol transport via flipping (periplasm to cytoplasm, n-C16:0)
   1,2-Diacyl-sn-glycerol (dihexadecanoyl, n-C16:0) [periplasm] => 1,2-Diacyl-sn-glycerol (dihexadecanoyl, n-C16:0) [cytosol]

4. 1,2 diacylglycerol transport via flipping (periplasm to cytoplasm, n-C18:0)
   1,2-Diacyl-sn-glycerol (dioctadecanoyl, n-C18:0) [periplasm] => 1,2-Diacyl-sn-glycerol (dioctadecanoyl, n-C18:0) [cytosol]

5. 1,2 diacylglycerol transport via flipping (periplasm to cytoplasm, n-C18:1)
   1,2-Diacyl-sn-glycerol (dioctadec-11-enoyl, n-C18:1) [periplasm] => 1,2-Diacyl-sn-glycerol (dioctadec-11-enoyl, n-C18:1) [cytosol]

6. 2-Acyl-sn-glycero-3-phosphatidate (n-C14:1) transporter via facilitated diffusion (periplasm)
   2-tetradec-7-enoyl-sn-glycerol 3-phosphate [periplasm] => 2-tetradec-7-enoyl-sn-glycerol 3-phosphate [cytosol]

7. 2-Acyl-sn-glycero-3-phosphoethanolamine (n-C12:0) transporter via facilitated diffusion (periplasm)
   2-Acyl-sn-glycero-3-phosphoethanolamine (n-C12:0) [periplasm] => 2-Acyl-sn-glycero-3-phosphoethanolamine (n-C12:0) [cytosol]

8. 2-Acyl-sn-glycero-3-phosphoethanolamine (n-C14:0) transporter via facilitated diffusion (periplasm)
   2-Acyl-sn-glycero-3-phosphoethanolamine (n-C14:0) [periplasm] => 2-Acyl-sn-glycero-3-phosphoethanolamine (n-C14:0) [cytosol]

9. 2-Acyl-sn-glycero-3-phosphoethanolamine (n-C14:1) transporter via facilitated diffusion (periplasm)
   2-Acyl-sn-glycero-3-phosphoethanolamine (n-C14:1) [periplasm] => 2-Acyl-sn-glycero-3-phosphoethanolamine (n-C14:1) [cytosol]

10. 2-Acyl-sn-glycero-3-phosphoethanolamine (n-C16:0) transporter via facilitated diffusion (periplasm)
   2-Acyl-sn-glycero-3-phosphoethanolamine (n-C16:0) [periplasm] => 2-Acyl-sn-glycero-3-phosphoethanolamine (n-C16:0) [cytosol]

11. 2-Acyl-sn-glycero-3-phosphoethanolamine (n-C18:0) transporter via facilitated diffusion (periplasm)
   2-Acyl-sn-glycero-3-phosphoethanolamine (n-C18:0) [periplasm] => 2-Acyl-sn-glycero-3-phosphoethanolamine (n-C18:0) [cytosol]

12. 2-Acyl-sn-glycero-3-phosphoglycerol (n-C14:0) transporter via facilitated diffusion (periplasm)
   2-Acyl-sn-glycero-3-phosphoglycerol (n-C14:0) [periplasm] => 2-Acyl-sn-glycero-3-phosphoglycerol (n-C14:0) [cytosol]

13. 2-Acyl-sn-glycero-3-phosphoglycerol (n-C16:1) transporter via facilitated diffusion (periplasm)
   2-Acyl-sn-glycero-3-phosphoglycerol (n-C16:1) [periplasm] => 2-Acyl-sn-glycero-3-phosphoglycerol (n-C16:1) [cytosol]

14. 2-Acyl-sn-glycero-3-phosphoglycerol (n-C18:1) transporter via facilitated diffusion (periplasm)
   2-Acyl-sn-glycero-3-phosphoglycerol (n-C18:1) [periplasm] => 2-Acyl-sn-glycero-3-phosphoglycerol (n-C18:1) [cytosol]

15. 4 hydroxyphenylacetate transport in via proton symport periplasm
   H+ [periplasm] + 4-Hydroxyphenylacetate [periplasm] => H+ [cytosol] + 4-Hydroxyphenylacetate [cytosol]
   Genes: WP_038046392.1

16. Acetate reversible transport via proton symport (periplasm)
   Acetate [periplasm] + H+ [periplasm] <=> Acetate [cytosol] + H+ [cytosol]
   Genes: WP_038047277.1

17. Na+/Acetate symport (periplasm)
   Acetate [periplasm] + Sodium [periplasm] <=> Acetate [cytosol] + Sodium [cytosol]
   Genes: WP_038047277.1

18. D-alanyl-D-alanine (DalaDala) transport via ABC system (periplasm)
   ATP [cytosol] + H2O [cytosol] + D-Alanyl-D-alanine [periplasm] => ADP [cytosol] + D-Alanyl-D-alanine [cytosol] + H+ [cytosol] + Phosphate [cytosol]

19. Butyrate transport via proton symport, reversible (periplasm)
   Butyrate (n-C4:0) [periplasm] + H+ [periplasm] <=> Butyrate (n-C4:0) [cytosol] + H+ [cytosol]
   Genes: WP_038047277.1

20. Butyrate transport via sodium symport (periplasm)
   Butyrate (n-C4:0) [periplasm] + Sodium [periplasm] => Butyrate (n-C4:0) [cytosol] + Sodium [cytosol]
   Genes: WP_038047277.1

21. Calcium transport via ABC system (periplasm), EC 3.6.3.8
   ATP [cytosol] + H2O [cytosol] + Calcium [periplasm] => ADP [cytosol] + Calcium [cytosol] + H+ [cytosol] + Phosphate [cytosol]
   Genes: WP_038049390.1

22. Catechol transport via diffusion   periplasm
   Catechol [periplasm] <=> Catechol [cytosol]

23. L-cysteine export via facilitated transport
   L-Cysteine [cytosol] => L-Cysteine [periplasm]
   Genes: WP_038047141.1

24. Iron (II) transport via ABC system (GTP) (periplasm)
   GTP [cytosol] + H2O [cytosol] + Fe2+ [periplasm] => Fe2+ [cytosol] + GDP [cytosol] + H+ [cytosol] + Phosphate [cytosol]
   Genes: WP_038045389.1

25. Iron (III) transport via ABC system (GTP) (periplasm)
   GTP [cytosol] + H2O [cytosol] + Fe3+ [periplasm] => Fe3+ [cytosol] + GDP [cytosol] + H+ [cytosol] + Phosphate [cytosol]
   Genes: WP_038045389.1

26. Enterochelin transport (secretion)
   Enterochelin [cytosol] + H+ [periplasm] => H+ [cytosol] + Enterochelin [periplasm]
   Genes: WP_038047576.1 or WP_038049754.1

27. Formamide transport
   Formamide [cytosol] <=> Formamide [periplasm]

28. Sn-glycerol-3-phosphoethanolamine transport via ABC system (periplasm)
   ATP [cytosol] + H2O [cytosol] + Sn-Glycero-3-phosphoethanolamine [periplasm] => ADP [cytosol] + Sn-Glycero-3-phosphoethanolamine [cytosol] + H+ [cytosol] + Phosphate [cytosol]

29. Glycerol transport via channel (periplasm)
   Glycerol [cytosol] <=> Glycerol [periplasm]
   Genes: none (spontaneous)

30. H2O transport via diffusion (periplasm)
   H2O [periplasm] <=> H2O [cytosol]
   Genes: none (spontaneous)

31. Hydrogen transport diffusion (periplasm)
   H2 [periplasm] <=> H2 [cytosol]
   Genes: none (spontaneous)

32. L-isoleucine transport via ABC system (periplasm)
   ATP [cytosol] + H2O [cytosol] + L-Isoleucine [periplasm] => ADP [cytosol] + H+ [cytosol] + L-Isoleucine [cytosol] + Phosphate [cytosol]
   Genes: WP_038045753.1 and WP_038046185.1 and WP_038046349.1 and WP_038047626.1 and WP_038047629.1

33. L-leucine transport via ABC system (periplasm)
   ATP [cytosol] + H2O [cytosol] + L-Leucine [periplasm] => ADP [cytosol] + H+ [cytosol] + L-Leucine [cytosol] + Phosphate [cytosol]
   Genes: (WP_038046083.1 and WP_038047620.1 and WP_038047623.1 and WP_038047626.1) or (WP_038045753.1 and WP_038046185.1 and WP_038046349.1 and WP_038047626.1 and WP_038047629.1)

34. L-lysine transport via ABC system (periplasm), EC 3.6.3.21
   ATP [cytosol] + H2O [cytosol] + L-Lysine [periplasm] => ADP [cytosol] + H+ [cytosol] + L-Lysine [cytosol] + Phosphate [cytosol]
   Genes: WP_038045684.1 and WP_038046979.1

35. Phosphatidate transport via ABC system (n-C12:0, periplasm)
   ATP [cytosol] + H2O [cytosol] + 1,2-didodecanoyl-sn-glycerol 3-phosphate [cytosol] => ADP [cytosol] + H+ [cytosol] + Phosphate [cytosol] + 1,2-didodecanoyl-sn-glycerol 3-phosphate [periplasm]
   Genes: WP_038047647.1 or WP_038047650.1

36. Phosphatidate transport via ABC system (n-C14:0, periplasm)
   ATP [cytosol] + H2O [cytosol] + 1,2-ditetradecanoyl-sn-glycerol 3-phosphate [cytosol] => ADP [cytosol] + H+ [cytosol] + Phosphate [cytosol] + 1,2-ditetradecanoyl-sn-glycerol 3-phosphate [periplasm]
   Genes: WP_038047647.1 or WP_038047650.1

37. Phosphatidate transport via ABC system (n-C14:1, periplasm)
   ATP [cytosol] + H2O [cytosol] + 1,2-ditetradec-7-enoyl-sn-glycerol 3-phosphate [cytosol] => ADP [cytosol] + H+ [cytosol] + Phosphate [cytosol] + 1,2-ditetradec-7-enoyl-sn-glycerol 3-phosphate [periplasm]
   Genes: WP_038047647.1 or WP_038047650.1

38. Phosphatidate transport via ABC system (n-C16:0, periplasm)
   ATP [cytosol] + H2O [cytosol] + 1,2-dihexadecanoyl-sn-glycerol 3-phosphate [cytosol] => ADP [cytosol] + H+ [cytosol] + Phosphate [cytosol] + 1,2-dihexadecanoyl-sn-glycerol 3-phosphate [periplasm]
   Genes: WP_038047647.1 or WP_038047650.1

39. Phosphatidate transport via ABC system (n-C16:1, periplasm)
   ATP [cytosol] + H2O [cytosol] + 1,2-dihexadec-9-enoyl-sn-glycerol 3-phosphate [cytosol] => ADP [cytosol] + H+ [cytosol] + Phosphate [cytosol] + 1,2-dihexadec-9-enoyl-sn-glycerol 3-phosphate [periplasm]
   Genes: WP_038047647.1 or WP_038047650.1

40. Phosphatidate transport via ABC system (n-C18:0, periplasm)
   ATP [cytosol] + H2O [cytosol] + 1,2-dioctadecanoyl-sn-glycerol 3-phosphate [cytosol] => ADP [cytosol] + H+ [cytosol] + Phosphate [cytosol] + 1,2-dioctadecanoyl-sn-glycerol 3-phosphate [periplasm]
   Genes: WP_038047647.1 or WP_038047650.1

41. Phosphatidate transport via ABC system (n-C18:1, periplasm)
   ATP [cytosol] + H2O [cytosol] + 1,2-dioctadec-11-enoyl-sn-glycerol 3-phosphate [cytosol] => ADP [cytosol] + H+ [cytosol] + Phosphate [cytosol] + 1,2-dioctadec-11-enoyl-sn-glycerol 3-phosphate [periplasm]
   Genes: WP_038047647.1 or WP_038047650.1

42. Phosphatidylethanolamine transport via ABC system (n-C12:0, periplasm)
   ATP [cytosol] + H2O [cytosol] + Phosphatidylethanolamine (didodecanoyl, n-C12:0) [cytosol] => ADP [cytosol] + H+ [cytosol] + Phosphate [cytosol] + Phosphatidylethanolamine (didodecanoyl, n-C12:0) [periplasm]
   Genes: WP_038047647.1 or WP_038047650.1

43. Phosphatidylethanolamine transport via ABC system (n-C14:0, periplasm)
   ATP [cytosol] + H2O [cytosol] + Phosphatidylethanolamine (ditetradecanoyl, n-C14:0) [cytosol] => ADP [cytosol] + H+ [cytosol] + Phosphate [cytosol] + Phosphatidylethanolamine (ditetradecanoyl, n-C14:0) [periplasm]
   Genes: WP_038047647.1 or WP_038047650.1

44. Phosphatidylethanolamine transport via ABC system (n-C14:1, periplasm)
   ATP [cytosol] + H2O [cytosol] + Phosphatidylethanolamine (ditetradec-7-enoyl, n-C14:1) [cytosol] => ADP [cytosol] + H+ [cytosol] + Phosphate [cytosol] + Phosphatidylethanolamine (ditetradec-7-enoyl, n-C14:1) [periplasm]
   Genes: WP_038047647.1 or WP_038047650.1

45. Phosphatidylethanolamine transport via ABC system (n-C16:0, periplasm)
   ATP [cytosol] + H2O [cytosol] + Phosphatidylethanolamine (dihexadecanoyl, n-C16:0) [cytosol] => ADP [cytosol] + H+ [cytosol] + Phosphate [cytosol] + Phosphatidylethanolamine (dihexadecanoyl, n-C16:0) [periplasm]
   Genes: WP_038047647.1 or WP_038047650.1

46. Phosphatidylethanolamine transport via ABC system (n-C18:0, periplasm)
   ATP [cytosol] + H2O [cytosol] + Phosphatidylethanolamine (dioctadecanoyl, n-C18:0) [cytosol] => ADP [cytosol] + H+ [cytosol] + Phosphate [cytosol] + Phosphatidylethanolamine (dioctadecanoyl, n-C18:0) [periplasm]
   Genes: WP_038047647.1 or WP_038047650.1

47. Phosphatidylglycerol transport via ABC system (n-C12:0, periplasm)
   ATP [cytosol] + H2O [cytosol] + Phosphatidylglycerol (didodecanoyl, n-C12:0) [cytosol] => ADP [cytosol] + H+ [cytosol] + Phosphate [cytosol] + Phosphatidylglycerol (didodecanoyl, n-C12:0) [periplasm]
   Genes: WP_038047647.1 or WP_038047650.1

48. Phosphatidylglycerol transport via ABC system (n-C14:0, periplasm)
   ATP [cytosol] + H2O [cytosol] + Phosphatidylglycerol (ditetradecanoyl, n-C14:0) [cytosol] => ADP [cytosol] + H+ [cytosol] + Phosphate [cytosol] + Phosphatidylglycerol (ditetradecanoyl, n-C14:0) [periplasm]
   Genes: WP_038047647.1 or WP_038047650.1

49. Phosphatidylglycerol transport via ABC system (n-C14:1, periplasm)
   ATP [cytosol] + H2O [cytosol] + Phosphatidylglycerol (ditetradec-7-enoyl, n-C14:1) [cytosol] => ADP [cytosol] + H+ [cytosol] + Phosphate [cytosol] + Phosphatidylglycerol (ditetradec-7-enoyl, n-C14:1) [periplasm]
   Genes: WP_038047647.1 or WP_038047650.1

50. Phosphatidylglycerol transport via ABC system (n-C16:0, periplasm)
   ATP [cytosol] + H2O [cytosol] + Phosphatidylglycerol (dihexadecanoyl, n-C16:0) [cytosol] => ADP [cytosol] + H+ [cytosol] + Phosphate [cytosol] + Phosphatidylglycerol (dihexadecanoyl, n-C16:0) [periplasm]
   Genes: WP_038047647.1 or WP_038047650.1

51. Phosphatidylglycerol transport via ABC system (n-C16:1, periplasm)
   ATP [cytosol] + H2O [cytosol] + Phosphatidylglycerol (dihexadec-9-enoyl, n-C16:1) [cytosol] => ADP [cytosol] + H+ [cytosol] + Phosphate [cytosol] + Phosphatidylglycerol (dihexadec-9-enoyl, n-C16:1) [periplasm]
   Genes: WP_038047647.1 or WP_038047650.1

52. Phosphatidylglycerol transport via ABC system (n-C18:0, periplasm)
   ATP [cytosol] + H2O [cytosol] + Phosphatidylglycerol (dioctadecanoyl, n-C18:0) [cytosol] => ADP [cytosol] + H+ [cytosol] + Phosphate [cytosol] + Phosphatidylglycerol (dioctadecanoyl, n-C18:0) [periplasm]
   Genes: WP_038047647.1 or WP_038047650.1

53. Phosphatidylglycerol transport via ABC system (n-C18:1, periplasm)
   ATP [cytosol] + H2O [cytosol] + Phosphatidylglycerol (dioctadec-11-enoyl, n-C18:1) [cytosol] => ADP [cytosol] + H+ [cytosol] + Phosphate [cytosol] + Phosphatidylglycerol (dioctadec-11-enoyl, n-C18:1) [periplasm]
   Genes: WP_038047647.1 or WP_038047650.1

54. Phosphatidylglycerophosphate transport via ABC system (n-C12:0, periplasm)
   ATP [cytosol] + H2O [cytosol] + Phosphatidylglycerophosphate (didodecanoyl, n-C12:0) [cytosol] => ADP [cytosol] + H+ [cytosol] + Phosphate [cytosol] + Phosphatidylglycerophosphate (didodecanoyl, n-C12:0) [periplasm]
   Genes: WP_038047647.1 or WP_038047650.1

55. Phosphatidylglycerophosphate transport via ABC system (n-C16:0, periplasm)
   ATP [cytosol] + H2O [cytosol] + Phosphatidylglycerophosphate (dihexadecanoyl, n-C16:0) [cytosol] => ADP [cytosol] + H+ [cytosol] + Phosphate [cytosol] + Phosphatidylglycerophosphate (dihexadecanoyl, n-C16:0) [periplasm]
   Genes: WP_038047647.1 or WP_038047650.1

56. Phosphatidylglycerophosphate transport via ABC system (n-C18:0, periplasm)
   ATP [cytosol] + H2O [cytosol] + Phosphatidylglycerophosphate (dioctadecanoyl, n-C18:0) [cytosol] => ADP [cytosol] + H+ [cytosol] + Phosphate [cytosol] + Phosphatidylglycerophosphate (dioctadecanoyl, n-C18:0) [periplasm]
   Genes: WP_038047647.1 or WP_038047650.1

57. Phosphatidylglycerophosphate transport via ABC system (n-C18:1, periplasm)
   ATP [cytosol] + H2O [cytosol] + Phosphatidylglycerophosphate (dioctadec-11-enoyl, n-C18:1) [cytosol] => ADP [cytosol] + H+ [cytosol] + Phosphate [cytosol] + Phosphatidylglycerophosphate (dioctadec-11-enoyl, n-C18:1) [periplasm]
   Genes: WP_038047647.1 or WP_038047650.1

58. Protoheme transport via ABC system (periplasm), EC 3.6.3.41
   ATP [cytosol] + H2O [cytosol] + Protoheme [cytosol] => ADP [cytosol] + H+ [cytosol] + Phosphate [cytosol] + Protoheme [periplasm]
   Genes: WP_038047782.1 and WP_038047784.1 and WP_081914490.1

59. H+/Propionate symporter (periplasm)
   H+ [periplasm] + Propionate (n-C3:0) [periplasm] => H+ [cytosol] + Propionate (n-C3:0) [cytosol]
   Genes: WP_038047277.1

60. Na+/Propionate symporter (periplasm)
   Sodium [periplasm] + Propionate (n-C3:0) [periplasm] => Sodium [cytosol] + Propionate (n-C3:0) [cytosol]
   Genes: WP_038047277.1

61. Putrescine transport via ABC system (periplasm), EC 3.6.3.31
   ATP [cytosol] + H2O [cytosol] + Putrescine [periplasm] => ADP [cytosol] + H+ [cytosol] + Phosphate [cytosol] + Putrescine [cytosol]
   Genes: WP_038047246.1 and WP_038047248.1 and WP_038047251.1 and WP_038047254.1

62. Pyruvate reversible transport via proton symport (periplasm)
   H+ [periplasm] + Pyruvate [periplasm] <=> H+ [cytosol] + Pyruvate [cytosol]
   Genes: WP_038047277.1

63. Pyruvate transport via sodium symport
   Sodium [periplasm] + Pyruvate [periplasm] => Sodium [cytosol] + Pyruvate [cytosol]
   Genes: WP_038047277.1

64. Spermidine transport via ABC system (periplasm), EC 3.6.3.31
   ATP [cytosol] + H2O [cytosol] + Spermidine [periplasm] => ADP [cytosol] + H+ [cytosol] + Phosphate [cytosol] + Spermidine [cytosol]
   Genes: WP_038047246.1 and WP_038047248.1 and WP_038047251.1 and WP_038047254.1

65. L-valine transport via ABC system (periplasm)
   ATP [cytosol] + H2O [cytosol] + L-Valine [periplasm] => ADP [cytosol] + H+ [cytosol] + Phosphate [cytosol] + L-Valine [cytosol]
   Genes: WP_038045753.1 and WP_038046185.1 and WP_038046349.1 and WP_038047626.1 and WP_038047629.1

66. Melibiose transport in via symport (periplasm)
   H+ [periplasm] + Melibiose [periplasm] => H+ [cytosol] + Melibiose [cytosol]
   Genes: WP_038047495.1

67. Melibiose transport in via antiport (periplasm)
   Melibiose [cytosol] + H+ [periplasm] => H+ [cytosol] + Melibiose [periplasm]